One subsystem of EMBL GEMs Lactobacillus thailandensis DSM 22698 JCM 13996, a genome-scale metabolic model of Lactobacillus thailandensis DSM 22698 JCM 13996: 3 reactions and 4 genes.
The model file names no subsystems; reactions are grouped by the subsystem or pathway that their identifiers have in BiGG, VMH, KEGG or MetaCyc, so a group may be only a fragment of its pathway.

1. HSDx, EC 1.1.1.3
   L-Homoserine + Nicotinamide adenine dinucleotide <=> L-Aspartate 4-semialdehyde + H+ + Nicotinamide adenine dinucleotide - reduced  (cytosol)
   Genes: WP_054750835.1 or WP_082383904.1

2. L-allo-Threonine Aldolase, EC 4.1.2.5
   L-Allo-threonine => Acetaldehyde + Glycine  (cytosol)
   Genes: WP_082383862.1

3. Threonine aldolase, EC 4.1.2.5
   L-Threonine => Acetaldehyde + Glycine  (cytosol)
   Genes: WP_054750605.1 or WP_082383862.1

Subsystem: Glycine, serine, alanine, and threonine metabolism